Reactions with no subsystem in Kluyveromyces marxianus (part 14 of 17)
Subsystem of ecModel_batch_curated (Yeast-Species-GEMs, ec_Kluyveromyces_marxianus_GEM), a genome-scale metabolic model of Kluyveromyces marxianus. It holds 3332 reactions and 596 genes.

2645. phosphatidate (1-16:1, 2-18:1) transport, ER membrane-mitochondrial membrane (reversible)
   phosphatidate (1-16:1, 2-18:1) [mitochondrial membrane] -> phosphatidate (1-16:1, 2-18:1) [endoplasmic reticulum membrane]

2646. phosphatidate (1-16:1, 2-18:1) transport, ER membrane-Golgi membrane
   phosphatidate (1-16:1, 2-18:1) [endoplasmic reticulum membrane] -> phosphatidate (1-16:1, 2-18:1) [Golgi membrane]

2647. phosphatidate (1-16:1, 2-18:1) transport, ER membrane-vacuolar membrane
   phosphatidate (1-16:1, 2-18:1) [endoplasmic reticulum membrane] -> phosphatidate (1-16:1, 2-18:1) [vacuolar membrane]

2648. PA kinase (1-16:1, 2-18:1), vacuolar membrane
   phosphatidate (1-16:1, 2-18:1) + ATP -> ADP + 1,2-diacylglycerol 3-diphosphate (1-16:1, 2-18:1)  (vacuolar membrane)

2649. PA kinase (1-16:1, 2-18:1), vacuolar membrane (reversible)
   ADP + 1,2-diacylglycerol 3-diphosphate (1-16:1, 2-18:1) -> phosphatidate (1-16:1, 2-18:1) + ATP  (vacuolar membrane)

2650. phosphatidate (1-16:1, 2-18:1) transport, ER membrane-vacuolar membrane (reversible)
   phosphatidate (1-16:1, 2-18:1) [vacuolar membrane] -> phosphatidate (1-16:1, 2-18:1) [endoplasmic reticulum membrane]

2651. phosphatidate (1-16:1, 2-18:1) [endoplasmic reticulum membrane] SLIME rxn
   phosphatidate (1-16:1, 2-18:1) [endoplasmic reticulum membrane] -> 0.672924 phosphatidate backbone [endoplasmic reticulum membrane] + 0.254413 C16:1 chain [cytoplasm] + 0.282467 C18:1 chain [cytoplasm]

2652. phosphatidate (1-16:1, 2-18:1) transport, lipid particle-ER membrane (reversible)
   phosphatidate (1-16:1, 2-18:1) [endoplasmic reticulum membrane] -> phosphatidate (1-16:1, 2-18:1) [lipid particle]

2653. phosphatidate (1-16:1, 2-18:1) transport, lipid particle-ER membrane
   phosphatidate (1-16:1, 2-18:1) [lipid particle] -> phosphatidate (1-16:1, 2-18:1) [endoplasmic reticulum membrane]

2654. phosphatidate (1-16:1, 2-18:1) transport, cell envelope-ER membrane (reversible)
   phosphatidate (1-16:1, 2-18:1) [endoplasmic reticulum membrane] -> phosphatidate (1-16:1, 2-18:1) [cell envelope]

2655. phosphatidate (1-16:1, 2-18:1) transport, cell envelope-ER membrane
   phosphatidate (1-16:1, 2-18:1) [cell envelope] -> phosphatidate (1-16:1, 2-18:1) [endoplasmic reticulum membrane]

2656. PA kinase (1-18:0, 2-18:1), Golgi membrane
   phosphatidate (1-18:0, 2-18:1) + ATP -> ADP + 1,2-diacylglycerol 3-diphosphate (1-18:0, 2-18:1)  (Golgi membrane)

2657. PA kinase (1-18:0, 2-18:1), Golgi membrane (reversible)
   ADP + 1,2-diacylglycerol 3-diphosphate (1-18:0, 2-18:1) -> phosphatidate (1-18:0, 2-18:1) + ATP  (Golgi membrane)

2658. phosphatidate (1-18:0, 2-18:1) transport, ER membrane-Golgi membrane (reversible)
   phosphatidate (1-18:0, 2-18:1) [Golgi membrane] -> phosphatidate (1-18:0, 2-18:1) [endoplasmic reticulum membrane]

2659. phosphatidate (1-18:0, 2-18:1) transport, ER membrane-Golgi membrane
   phosphatidate (1-18:0, 2-18:1) [endoplasmic reticulum membrane] -> phosphatidate (1-18:0, 2-18:1) [Golgi membrane]

2660. phosphatidate (1-18:0, 2-18:1) transport, ER membrane-vacuolar membrane
   phosphatidate (1-18:0, 2-18:1) [endoplasmic reticulum membrane] -> phosphatidate (1-18:0, 2-18:1) [vacuolar membrane]

2661. PA kinase (1-18:0, 2-18:1), vacuolar membrane
   phosphatidate (1-18:0, 2-18:1) + ATP -> ADP + 1,2-diacylglycerol 3-diphosphate (1-18:0, 2-18:1)  (vacuolar membrane)

2662. PA kinase (1-18:0, 2-18:1), vacuolar membrane (reversible)
   ADP + 1,2-diacylglycerol 3-diphosphate (1-18:0, 2-18:1) -> phosphatidate (1-18:0, 2-18:1) + ATP  (vacuolar membrane)

2663. phosphatidate (1-18:0, 2-18:1) transport, ER membrane-vacuolar membrane (reversible)
   phosphatidate (1-18:0, 2-18:1) [vacuolar membrane] -> phosphatidate (1-18:0, 2-18:1) [endoplasmic reticulum membrane]

2664. phosphatidate (1-18:0, 2-18:1) [endoplasmic reticulum membrane] SLIME rxn
   phosphatidate (1-18:0, 2-18:1) [endoplasmic reticulum membrane] -> 0.702993 phosphatidate backbone [endoplasmic reticulum membrane] + 0.284483 C18:0 chain [cytoplasm] + 0.282467 C18:1 chain [cytoplasm]

2665. phosphatidate (1-18:0, 2-18:1) transport, lipid particle-ER membrane (reversible)
   phosphatidate (1-18:0, 2-18:1) [endoplasmic reticulum membrane] -> phosphatidate (1-18:0, 2-18:1) [lipid particle]

2666. phosphatidate (1-18:0, 2-18:1) transport, lipid particle-ER membrane
   phosphatidate (1-18:0, 2-18:1) [lipid particle] -> phosphatidate (1-18:0, 2-18:1) [endoplasmic reticulum membrane]

2667. phosphatidate (1-18:0, 2-18:1) transport, cell envelope-ER membrane (reversible)
   phosphatidate (1-18:0, 2-18:1) [endoplasmic reticulum membrane] -> phosphatidate (1-18:0, 2-18:1) [cell envelope]

2668. phosphatidate (1-18:0, 2-18:1) transport, cell envelope-ER membrane
   phosphatidate (1-18:0, 2-18:1) [cell envelope] -> phosphatidate (1-18:0, 2-18:1) [endoplasmic reticulum membrane]

2669. PA kinase (1-18:1, 2-18:1), Golgi membrane
   phosphatidate (1-18:1, 2-18:1) + ATP -> ADP + 1,2-diacylglycerol 3-diphosphate (1-18:1, 2-18:1)  (Golgi membrane)

2670. PA kinase (1-18:1, 2-18:1), Golgi membrane (reversible)
   ADP + 1,2-diacylglycerol 3-diphosphate (1-18:1, 2-18:1) -> phosphatidate (1-18:1, 2-18:1) + ATP  (Golgi membrane)

2671. phosphatidate (1-18:1, 2-18:1) transport, ER membrane-Golgi membrane (reversible)
   phosphatidate (1-18:1, 2-18:1) [Golgi membrane] -> phosphatidate (1-18:1, 2-18:1) [endoplasmic reticulum membrane]

2672. phosphatidate (1-18:1, 2-18:1) transport, ER membrane-Golgi membrane
   phosphatidate (1-18:1, 2-18:1) [endoplasmic reticulum membrane] -> phosphatidate (1-18:1, 2-18:1) [Golgi membrane]

2673. phosphatidate (1-18:1, 2-18:1) transport, ER membrane-vacuolar membrane
   phosphatidate (1-18:1, 2-18:1) [endoplasmic reticulum membrane] -> phosphatidate (1-18:1, 2-18:1) [vacuolar membrane]

2674. PA kinase (1-18:1, 2-18:1), vacuolar membrane
   phosphatidate (1-18:1, 2-18:1) + ATP -> ADP + 1,2-diacylglycerol 3-diphosphate (1-18:1, 2-18:1)  (vacuolar membrane)

2675. PA kinase (1-18:1, 2-18:1), vacuolar membrane (reversible)
   ADP + 1,2-diacylglycerol 3-diphosphate (1-18:1, 2-18:1) -> phosphatidate (1-18:1, 2-18:1) + ATP  (vacuolar membrane)

2676. phosphatidate (1-18:1, 2-18:1) transport, ER membrane-vacuolar membrane (reversible)
   phosphatidate (1-18:1, 2-18:1) [vacuolar membrane] -> phosphatidate (1-18:1, 2-18:1) [endoplasmic reticulum membrane]

2677. phosphatidate (1-18:1, 2-18:1) [endoplasmic reticulum membrane] SLIME rxn
   phosphatidate (1-18:1, 2-18:1) [endoplasmic reticulum membrane] -> 0.700978 phosphatidate backbone [endoplasmic reticulum membrane] + 0.564934 C18:1 chain [cytoplasm]

2678. phosphatidate (1-18:1, 2-18:1) transport, lipid particle-ER membrane (reversible)
   phosphatidate (1-18:1, 2-18:1) [endoplasmic reticulum membrane] -> phosphatidate (1-18:1, 2-18:1) [lipid particle]

2679. phosphatidate (1-18:1, 2-18:1) transport, lipid particle-ER membrane
   phosphatidate (1-18:1, 2-18:1) [lipid particle] -> phosphatidate (1-18:1, 2-18:1) [endoplasmic reticulum membrane]

2680. phosphatidate (1-18:1, 2-18:1) transport, cell envelope-ER membrane (reversible)
   phosphatidate (1-18:1, 2-18:1) [endoplasmic reticulum membrane] -> phosphatidate (1-18:1, 2-18:1) [cell envelope]

2681. phosphatidate (1-18:1, 2-18:1) transport, cell envelope-ER membrane
   phosphatidate (1-18:1, 2-18:1) [cell envelope] -> phosphatidate (1-18:1, 2-18:1) [endoplasmic reticulum membrane]

2682. malonyl-CoA transport, cytoplasm-ER membrane
   malonyl-CoA [cytoplasm] -> malonyl-CoA [endoplasmic reticulum membrane]

2683. malonyl-CoA transport, cytoplasm-ER membrane (reversible)
   malonyl-CoA [endoplasmic reticulum membrane] -> malonyl-CoA [cytoplasm]

2684. lauroyl-CoA transport, cytoplasm-ER membrane
   lauroyl-CoA [cytoplasm] -> lauroyl-CoA [endoplasmic reticulum membrane]

2685. lauroyl-CoA transport, cytoplasm-ER membrane (reversible)
   lauroyl-CoA [endoplasmic reticulum membrane] -> lauroyl-CoA [cytoplasm]

2686. lauroyl-CoA transport, cytoplasm-lipid particle
   lauroyl-CoA [cytoplasm] -> lauroyl-CoA [lipid particle]

2687. lauroyl-CoA transport, cytoplasm-lipid particle (reversible)
   lauroyl-CoA [lipid particle] -> lauroyl-CoA [cytoplasm]

2688. myristoyl-CoA transport, cytoplasm-ER membrane
   myristoyl-CoA [cytoplasm] -> myristoyl-CoA [endoplasmic reticulum membrane]

2689. myristoyl-CoA transport, cytoplasm-ER membrane (reversible)
   myristoyl-CoA [endoplasmic reticulum membrane] -> myristoyl-CoA [cytoplasm]

2690. myristoyl-CoA transport, cytoplasm-lipid particle
   myristoyl-CoA [cytoplasm] -> myristoyl-CoA [lipid particle]

2691. myristoyl-CoA transport, cytoplasm-lipid particle (reversible)
   myristoyl-CoA [lipid particle] -> myristoyl-CoA [cytoplasm]

2692. palmitoleoyl-CoA transport, cytoplasm-ER membrane
   palmitoleoyl-CoA(4-) [cytoplasm] -> palmitoleoyl-CoA(4-) [endoplasmic reticulum membrane]

2693. palmitoleoyl-CoA transport, cytoplasm-ER membrane (reversible)
   palmitoleoyl-CoA(4-) [endoplasmic reticulum membrane] -> palmitoleoyl-CoA(4-) [cytoplasm]

2694. palmitoleoyl-CoA transport, cytoplasm-lipid particle
   palmitoleoyl-CoA(4-) [cytoplasm] -> palmitoleoyl-CoA(4-) [lipid particle]

2695. palmitoleoyl-CoA transport, cytoplasm-lipid particle (reversible)
   palmitoleoyl-CoA(4-) [lipid particle] -> palmitoleoyl-CoA(4-) [cytoplasm]

2696. palmitoleoyl-CoA transport, cytoplasm-mitochondrial membrane
   palmitoleoyl-CoA(4-) [cytoplasm] -> palmitoleoyl-CoA(4-) [mitochondrial membrane]

2697. palmitoleoyl-CoA transport, cytoplasm-mitochondrial membrane (reversible)
   palmitoleoyl-CoA(4-) [mitochondrial membrane] -> palmitoleoyl-CoA(4-) [cytoplasm]

2698. oleoyl-CoA transport, cytoplasm-ER membrane
   oleoyl-CoA [cytoplasm] -> oleoyl-CoA [endoplasmic reticulum membrane]

2699. oleoyl-CoA transport, cytoplasm-ER membrane (reversible)
   oleoyl-CoA [endoplasmic reticulum membrane] -> oleoyl-CoA [cytoplasm]

2700. oleoyl-CoA transport, cytoplasm-lipid particle
   oleoyl-CoA [cytoplasm] -> oleoyl-CoA [lipid particle]

2701. oleoyl-CoA transport, cytoplasm-lipid particle (reversible)
   oleoyl-CoA [lipid particle] -> oleoyl-CoA [cytoplasm]

2702. oleoyl-CoA transport, cytoplasm-mitochondrial membrane
   oleoyl-CoA [cytoplasm] -> oleoyl-CoA [mitochondrial membrane]

2703. oleoyl-CoA transport, cytoplasm-mitochondrial membrane (reversible)
   oleoyl-CoA [mitochondrial membrane] -> oleoyl-CoA [cytoplasm]

2704. icosanoyl-CoA transport, cytoplasm-ER membrane
   icosanoyl-CoA [cytoplasm] -> icosanoyl-CoA [endoplasmic reticulum membrane]

2705. icosanoyl-CoA transport, cytoplasm-ER membrane (reversible)
   icosanoyl-CoA [endoplasmic reticulum membrane] -> icosanoyl-CoA [cytoplasm]

2706. icosanoyl-CoA transport, cell envelope-cytoplasm (reversible)
   icosanoyl-CoA [cytoplasm] -> icosanoyl-CoA [cell envelope]

2707. icosanoyl-CoA transport, cell envelope-cytoplasm
   icosanoyl-CoA [cell envelope] -> icosanoyl-CoA [cytoplasm]

2708. CTP transport, cytoplasm-ER membrane
   CTP [cytoplasm] -> CTP [endoplasmic reticulum membrane]

2709. CTP transport, cytoplasm-ER membrane (reversible)
   CTP [endoplasmic reticulum membrane] -> CTP [cytoplasm]

2710. CDP-ethanolamine transport, cytoplasm-ER membrane
   CDP-ethanolamine [cytoplasm] -> CDP-ethanolamine [endoplasmic reticulum membrane]

2711. CDP-ethanolamine transport, cytoplasm-ER membrane (reversible)
   CDP-ethanolamine [endoplasmic reticulum membrane] -> CDP-ethanolamine [cytoplasm]

2712. CDP-choline transport, cytoplasm-ER membrane
   CDP-choline [cytoplasm] -> CDP-choline [endoplasmic reticulum membrane]

2713. CDP-choline transport, cytoplasm-ER membrane (reversible)
   CDP-choline [endoplasmic reticulum membrane] -> CDP-choline [cytoplasm]

2714. 1-phosphatidyl-1D-myo-inositol (1-16:0, 2-16:1) transport, cytoplasm-ER membrane
   1-phosphatidyl-1D-myo-inositol (1-16:0, 2-16:1) [cytoplasm] -> 1-phosphatidyl-1D-myo-inositol (1-16:0, 2-16:1) [endoplasmic reticulum membrane]

2715. 1-phosphatidyl-1D-myo-inositol (1-16:0, 2-16:1) transport, ER membrane-Golgi membrane
   1-phosphatidyl-1D-myo-inositol (1-16:0, 2-16:1) [endoplasmic reticulum membrane] -> 1-phosphatidyl-1D-myo-inositol (1-16:0, 2-16:1) [Golgi membrane]

2716. 1-phosphatidyl-1D-myo-inositol (1-16:0, 2-16:1) transport, ER membrane-Golgi membrane (reversible)
   1-phosphatidyl-1D-myo-inositol (1-16:0, 2-16:1) [Golgi membrane] -> 1-phosphatidyl-1D-myo-inositol (1-16:0, 2-16:1) [endoplasmic reticulum membrane]

2717. 1-phosphatidyl-1D-myo-inositol (1-16:0, 2-16:1) transport, ER membrane-vacuolar membrane
   1-phosphatidyl-1D-myo-inositol (1-16:0, 2-16:1) [endoplasmic reticulum membrane] -> 1-phosphatidyl-1D-myo-inositol (1-16:0, 2-16:1) [vacuolar membrane]

2718. 1-phosphatidyl-1D-myo-inositol (1-16:0, 2-16:1) transport, ER membrane-vacuolar membrane (reversible)
   1-phosphatidyl-1D-myo-inositol (1-16:0, 2-16:1) [vacuolar membrane] -> 1-phosphatidyl-1D-myo-inositol (1-16:0, 2-16:1) [endoplasmic reticulum membrane]

2719. 1-phosphatidyl-1D-myo-inositol (1-16:0, 2-16:1) transport, ER membrane-cell envelope
   1-phosphatidyl-1D-myo-inositol (1-16:0, 2-16:1) [endoplasmic reticulum membrane] -> 1-phosphatidyl-1D-myo-inositol (1-16:0, 2-16:1) [cell envelope]

2720. 1-phosphatidyl-1D-myo-inositol (1-16:0, 2-16:1) transport, ER membrane-cell envelope (reversible)
   1-phosphatidyl-1D-myo-inositol (1-16:0, 2-16:1) [cell envelope] -> 1-phosphatidyl-1D-myo-inositol (1-16:0, 2-16:1) [endoplasmic reticulum membrane]

2721. 1-phosphatidyl-1D-myo-inositol (1-16:0, 2-16:1) transport, ER membrane-nucleus
   1-phosphatidyl-1D-myo-inositol (1-16:0, 2-16:1) [endoplasmic reticulum membrane] -> 1-phosphatidyl-1D-myo-inositol (1-16:0, 2-16:1) [nucleus]

2722. 1-phosphatidyl-1D-myo-inositol (1-16:0, 2-16:1) transport, ER membrane-nucleus (reversible)
   1-phosphatidyl-1D-myo-inositol (1-16:0, 2-16:1) [nucleus] -> 1-phosphatidyl-1D-myo-inositol (1-16:0, 2-16:1) [endoplasmic reticulum membrane]

2723. 1-phosphatidyl-1D-myo-inositol (1-16:0, 2-16:1) transport, cytoplasm-ER membrane (reversible)
   1-phosphatidyl-1D-myo-inositol (1-16:0, 2-16:1) [endoplasmic reticulum membrane] -> 1-phosphatidyl-1D-myo-inositol (1-16:0, 2-16:1) [cytoplasm]

2724. 1-phosphatidyl-1D-myo-inositol (1-16:1, 2-16:1) transport, cytoplasm-ER membrane
   1-phosphatidyl-1D-myo-inositol (1-16:1, 2-16:1) [cytoplasm] -> 1-phosphatidyl-1D-myo-inositol (1-16:1, 2-16:1) [endoplasmic reticulum membrane]

2725. 1-phosphatidyl-1D-myo-inositol (1-16:1, 2-16:1) transport, ER membrane-Golgi membrane
   1-phosphatidyl-1D-myo-inositol (1-16:1, 2-16:1) [endoplasmic reticulum membrane] -> 1-phosphatidyl-1D-myo-inositol (1-16:1, 2-16:1) [Golgi membrane]

2726. 1-phosphatidyl-1D-myo-inositol (1-16:1, 2-16:1) transport, ER membrane-Golgi membrane (reversible)
   1-phosphatidyl-1D-myo-inositol (1-16:1, 2-16:1) [Golgi membrane] -> 1-phosphatidyl-1D-myo-inositol (1-16:1, 2-16:1) [endoplasmic reticulum membrane]

2727. 1-phosphatidyl-1D-myo-inositol (1-16:1, 2-16:1) transport, ER membrane-vacuolar membrane
   1-phosphatidyl-1D-myo-inositol (1-16:1, 2-16:1) [endoplasmic reticulum membrane] -> 1-phosphatidyl-1D-myo-inositol (1-16:1, 2-16:1) [vacuolar membrane]

2728. 1-phosphatidyl-1D-myo-inositol (1-16:1, 2-16:1) transport, ER membrane-vacuolar membrane (reversible)
   1-phosphatidyl-1D-myo-inositol (1-16:1, 2-16:1) [vacuolar membrane] -> 1-phosphatidyl-1D-myo-inositol (1-16:1, 2-16:1) [endoplasmic reticulum membrane]

2729. 1-phosphatidyl-1D-myo-inositol (1-16:1, 2-16:1) transport, ER membrane-cell envelope
   1-phosphatidyl-1D-myo-inositol (1-16:1, 2-16:1) [endoplasmic reticulum membrane] -> 1-phosphatidyl-1D-myo-inositol (1-16:1, 2-16:1) [cell envelope]

2730. 1-phosphatidyl-1D-myo-inositol (1-16:1, 2-16:1) transport, ER membrane-cell envelope (reversible)
   1-phosphatidyl-1D-myo-inositol (1-16:1, 2-16:1) [cell envelope] -> 1-phosphatidyl-1D-myo-inositol (1-16:1, 2-16:1) [endoplasmic reticulum membrane]

2731. 1-phosphatidyl-1D-myo-inositol (1-16:1, 2-16:1) transport, ER membrane-nucleus
   1-phosphatidyl-1D-myo-inositol (1-16:1, 2-16:1) [endoplasmic reticulum membrane] -> 1-phosphatidyl-1D-myo-inositol (1-16:1, 2-16:1) [nucleus]

2732. 1-phosphatidyl-1D-myo-inositol (1-16:1, 2-16:1) transport, ER membrane-nucleus (reversible)
   1-phosphatidyl-1D-myo-inositol (1-16:1, 2-16:1) [nucleus] -> 1-phosphatidyl-1D-myo-inositol (1-16:1, 2-16:1) [endoplasmic reticulum membrane]

2733. 1-phosphatidyl-1D-myo-inositol (1-16:1, 2-16:1) transport, cytoplasm-ER membrane (reversible)
   1-phosphatidyl-1D-myo-inositol (1-16:1, 2-16:1) [endoplasmic reticulum membrane] -> 1-phosphatidyl-1D-myo-inositol (1-16:1, 2-16:1) [cytoplasm]

2734. 1-phosphatidyl-1D-myo-inositol (1-18:1, 2-16:1) transport, cytoplasm-ER membrane
   1-phosphatidyl-1D-myo-inositol (1-18:1, 2-16:1) [cytoplasm] -> 1-phosphatidyl-1D-myo-inositol (1-18:1, 2-16:1) [endoplasmic reticulum membrane]

2735. 1-phosphatidyl-1D-myo-inositol (1-18:1, 2-16:1) transport, ER membrane-Golgi membrane
   1-phosphatidyl-1D-myo-inositol (1-18:1, 2-16:1) [endoplasmic reticulum membrane] -> 1-phosphatidyl-1D-myo-inositol (1-18:1, 2-16:1) [Golgi membrane]

2736. 1-phosphatidyl-1D-myo-inositol (1-18:1, 2-16:1) transport, ER membrane-Golgi membrane (reversible)
   1-phosphatidyl-1D-myo-inositol (1-18:1, 2-16:1) [Golgi membrane] -> 1-phosphatidyl-1D-myo-inositol (1-18:1, 2-16:1) [endoplasmic reticulum membrane]

2737. 1-phosphatidyl-1D-myo-inositol (1-18:1, 2-16:1) transport, ER membrane-vacuolar membrane
   1-phosphatidyl-1D-myo-inositol (1-18:1, 2-16:1) [endoplasmic reticulum membrane] -> 1-phosphatidyl-1D-myo-inositol (1-18:1, 2-16:1) [vacuolar membrane]

2738. 1-phosphatidyl-1D-myo-inositol (1-18:1, 2-16:1) transport, ER membrane-vacuolar membrane (reversible)
   1-phosphatidyl-1D-myo-inositol (1-18:1, 2-16:1) [vacuolar membrane] -> 1-phosphatidyl-1D-myo-inositol (1-18:1, 2-16:1) [endoplasmic reticulum membrane]

2739. 1-phosphatidyl-1D-myo-inositol (1-18:1, 2-16:1) transport, ER membrane-cell envelope
   1-phosphatidyl-1D-myo-inositol (1-18:1, 2-16:1) [endoplasmic reticulum membrane] -> 1-phosphatidyl-1D-myo-inositol (1-18:1, 2-16:1) [cell envelope]

2740. 1-phosphatidyl-1D-myo-inositol (1-18:1, 2-16:1) transport, ER membrane-cell envelope (reversible)
   1-phosphatidyl-1D-myo-inositol (1-18:1, 2-16:1) [cell envelope] -> 1-phosphatidyl-1D-myo-inositol (1-18:1, 2-16:1) [endoplasmic reticulum membrane]

2741. 1-phosphatidyl-1D-myo-inositol (1-18:1, 2-16:1) transport, ER membrane-nucleus
   1-phosphatidyl-1D-myo-inositol (1-18:1, 2-16:1) [endoplasmic reticulum membrane] -> 1-phosphatidyl-1D-myo-inositol (1-18:1, 2-16:1) [nucleus]

2742. 1-phosphatidyl-1D-myo-inositol (1-18:1, 2-16:1) transport, ER membrane-nucleus (reversible)
   1-phosphatidyl-1D-myo-inositol (1-18:1, 2-16:1) [nucleus] -> 1-phosphatidyl-1D-myo-inositol (1-18:1, 2-16:1) [endoplasmic reticulum membrane]

2743. 1-phosphatidyl-1D-myo-inositol (1-18:1, 2-16:1) transport, cytoplasm-ER membrane (reversible)
   1-phosphatidyl-1D-myo-inositol (1-18:1, 2-16:1) [endoplasmic reticulum membrane] -> 1-phosphatidyl-1D-myo-inositol (1-18:1, 2-16:1) [cytoplasm]

2744. 1-phosphatidyl-1D-myo-inositol (1-16:0, 2-18:1) transport, cytoplasm-ER membrane
   1-phosphatidyl-1D-myo-inositol (1-16:0, 2-18:1) [cytoplasm] -> 1-phosphatidyl-1D-myo-inositol (1-16:0, 2-18:1) [endoplasmic reticulum membrane]

2745. 1-phosphatidyl-1D-myo-inositol (1-16:0, 2-18:1) transport, ER membrane-Golgi membrane
   1-phosphatidyl-1D-myo-inositol (1-16:0, 2-18:1) [endoplasmic reticulum membrane] -> 1-phosphatidyl-1D-myo-inositol (1-16:0, 2-18:1) [Golgi membrane]

2746. 1-phosphatidyl-1D-myo-inositol (1-16:0, 2-18:1) transport, ER membrane-Golgi membrane (reversible)
   1-phosphatidyl-1D-myo-inositol (1-16:0, 2-18:1) [Golgi membrane] -> 1-phosphatidyl-1D-myo-inositol (1-16:0, 2-18:1) [endoplasmic reticulum membrane]

2747. 1-phosphatidyl-1D-myo-inositol (1-16:0, 2-18:1) transport, ER membrane-vacuolar membrane
   1-phosphatidyl-1D-myo-inositol (1-16:0, 2-18:1) [endoplasmic reticulum membrane] -> 1-phosphatidyl-1D-myo-inositol (1-16:0, 2-18:1) [vacuolar membrane]

2748. 1-phosphatidyl-1D-myo-inositol (1-16:0, 2-18:1) transport, ER membrane-vacuolar membrane (reversible)
   1-phosphatidyl-1D-myo-inositol (1-16:0, 2-18:1) [vacuolar membrane] -> 1-phosphatidyl-1D-myo-inositol (1-16:0, 2-18:1) [endoplasmic reticulum membrane]

2749. 1-phosphatidyl-1D-myo-inositol (1-16:0, 2-18:1) transport, ER membrane-cell envelope
   1-phosphatidyl-1D-myo-inositol (1-16:0, 2-18:1) [endoplasmic reticulum membrane] -> 1-phosphatidyl-1D-myo-inositol (1-16:0, 2-18:1) [cell envelope]

2750. 1-phosphatidyl-1D-myo-inositol (1-16:0, 2-18:1) transport, ER membrane-cell envelope (reversible)
   1-phosphatidyl-1D-myo-inositol (1-16:0, 2-18:1) [cell envelope] -> 1-phosphatidyl-1D-myo-inositol (1-16:0, 2-18:1) [endoplasmic reticulum membrane]

2751. 1-phosphatidyl-1D-myo-inositol (1-16:0, 2-18:1) transport, ER membrane-nucleus
   1-phosphatidyl-1D-myo-inositol (1-16:0, 2-18:1) [endoplasmic reticulum membrane] -> 1-phosphatidyl-1D-myo-inositol (1-16:0, 2-18:1) [nucleus]

2752. 1-phosphatidyl-1D-myo-inositol (1-16:0, 2-18:1) transport, ER membrane-nucleus (reversible)
   1-phosphatidyl-1D-myo-inositol (1-16:0, 2-18:1) [nucleus] -> 1-phosphatidyl-1D-myo-inositol (1-16:0, 2-18:1) [endoplasmic reticulum membrane]

2753. 1-phosphatidyl-1D-myo-inositol (1-16:0, 2-18:1) transport, cytoplasm-ER membrane (reversible)
   1-phosphatidyl-1D-myo-inositol (1-16:0, 2-18:1) [endoplasmic reticulum membrane] -> 1-phosphatidyl-1D-myo-inositol (1-16:0, 2-18:1) [cytoplasm]

2754. 1-phosphatidyl-1D-myo-inositol (1-16:1, 2-18:1) transport, cytoplasm-ER membrane
   1-phosphatidyl-1D-myo-inositol (1-16:1, 2-18:1) [cytoplasm] -> 1-phosphatidyl-1D-myo-inositol (1-16:1, 2-18:1) [endoplasmic reticulum membrane]

2755. 1-phosphatidyl-1D-myo-inositol (1-16:1, 2-18:1) transport, ER membrane-Golgi membrane
   1-phosphatidyl-1D-myo-inositol (1-16:1, 2-18:1) [endoplasmic reticulum membrane] -> 1-phosphatidyl-1D-myo-inositol (1-16:1, 2-18:1) [Golgi membrane]

2756. 1-phosphatidyl-1D-myo-inositol (1-16:1, 2-18:1) transport, ER membrane-Golgi membrane (reversible)
   1-phosphatidyl-1D-myo-inositol (1-16:1, 2-18:1) [Golgi membrane] -> 1-phosphatidyl-1D-myo-inositol (1-16:1, 2-18:1) [endoplasmic reticulum membrane]

2757. 1-phosphatidyl-1D-myo-inositol (1-16:1, 2-18:1) transport, ER membrane-vacuolar membrane
   1-phosphatidyl-1D-myo-inositol (1-16:1, 2-18:1) [endoplasmic reticulum membrane] -> 1-phosphatidyl-1D-myo-inositol (1-16:1, 2-18:1) [vacuolar membrane]

2758. 1-phosphatidyl-1D-myo-inositol (1-16:1, 2-18:1) transport, ER membrane-vacuolar membrane (reversible)
   1-phosphatidyl-1D-myo-inositol (1-16:1, 2-18:1) [vacuolar membrane] -> 1-phosphatidyl-1D-myo-inositol (1-16:1, 2-18:1) [endoplasmic reticulum membrane]

2759. 1-phosphatidyl-1D-myo-inositol (1-16:1, 2-18:1) transport, ER membrane-cell envelope
   1-phosphatidyl-1D-myo-inositol (1-16:1, 2-18:1) [endoplasmic reticulum membrane] -> 1-phosphatidyl-1D-myo-inositol (1-16:1, 2-18:1) [cell envelope]

2760. 1-phosphatidyl-1D-myo-inositol (1-16:1, 2-18:1) transport, ER membrane-cell envelope (reversible)
   1-phosphatidyl-1D-myo-inositol (1-16:1, 2-18:1) [cell envelope] -> 1-phosphatidyl-1D-myo-inositol (1-16:1, 2-18:1) [endoplasmic reticulum membrane]

2761. 1-phosphatidyl-1D-myo-inositol (1-16:1, 2-18:1) transport, ER membrane-nucleus
   1-phosphatidyl-1D-myo-inositol (1-16:1, 2-18:1) [endoplasmic reticulum membrane] -> 1-phosphatidyl-1D-myo-inositol (1-16:1, 2-18:1) [nucleus]

2762. 1-phosphatidyl-1D-myo-inositol (1-16:1, 2-18:1) transport, ER membrane-nucleus (reversible)
   1-phosphatidyl-1D-myo-inositol (1-16:1, 2-18:1) [nucleus] -> 1-phosphatidyl-1D-myo-inositol (1-16:1, 2-18:1) [endoplasmic reticulum membrane]

2763. 1-phosphatidyl-1D-myo-inositol (1-16:1, 2-18:1) transport, cytoplasm-ER membrane (reversible)
   1-phosphatidyl-1D-myo-inositol (1-16:1, 2-18:1) [endoplasmic reticulum membrane] -> 1-phosphatidyl-1D-myo-inositol (1-16:1, 2-18:1) [cytoplasm]

2764. 1-phosphatidyl-1D-myo-inositol (1-18:1, 2-18:1) transport, cytoplasm-ER membrane
   1-phosphatidyl-1D-myo-inositol (1-18:1, 2-18:1) [cytoplasm] -> 1-phosphatidyl-1D-myo-inositol (1-18:1, 2-18:1) [endoplasmic reticulum membrane]

2765. 1-phosphatidyl-1D-myo-inositol (1-18:1, 2-18:1) transport, ER membrane-Golgi membrane
   1-phosphatidyl-1D-myo-inositol (1-18:1, 2-18:1) [endoplasmic reticulum membrane] -> 1-phosphatidyl-1D-myo-inositol (1-18:1, 2-18:1) [Golgi membrane]

2766. 1-phosphatidyl-1D-myo-inositol (1-18:1, 2-18:1) transport, ER membrane-Golgi membrane (reversible)
   1-phosphatidyl-1D-myo-inositol (1-18:1, 2-18:1) [Golgi membrane] -> 1-phosphatidyl-1D-myo-inositol (1-18:1, 2-18:1) [endoplasmic reticulum membrane]

2767. 1-phosphatidyl-1D-myo-inositol (1-18:1, 2-18:1) transport, ER membrane-vacuolar membrane
   1-phosphatidyl-1D-myo-inositol (1-18:1, 2-18:1) [endoplasmic reticulum membrane] -> 1-phosphatidyl-1D-myo-inositol (1-18:1, 2-18:1) [vacuolar membrane]

2768. 1-phosphatidyl-1D-myo-inositol (1-18:1, 2-18:1) transport, ER membrane-vacuolar membrane (reversible)
   1-phosphatidyl-1D-myo-inositol (1-18:1, 2-18:1) [vacuolar membrane] -> 1-phosphatidyl-1D-myo-inositol (1-18:1, 2-18:1) [endoplasmic reticulum membrane]

2769. 1-phosphatidyl-1D-myo-inositol (1-18:1, 2-18:1) transport, ER membrane-cell envelope
   1-phosphatidyl-1D-myo-inositol (1-18:1, 2-18:1) [endoplasmic reticulum membrane] -> 1-phosphatidyl-1D-myo-inositol (1-18:1, 2-18:1) [cell envelope]

2770. 1-phosphatidyl-1D-myo-inositol (1-18:1, 2-18:1) transport, ER membrane-cell envelope (reversible)
   1-phosphatidyl-1D-myo-inositol (1-18:1, 2-18:1) [cell envelope] -> 1-phosphatidyl-1D-myo-inositol (1-18:1, 2-18:1) [endoplasmic reticulum membrane]

2771. 1-phosphatidyl-1D-myo-inositol (1-18:1, 2-18:1) transport, ER membrane-nucleus
   1-phosphatidyl-1D-myo-inositol (1-18:1, 2-18:1) [endoplasmic reticulum membrane] -> 1-phosphatidyl-1D-myo-inositol (1-18:1, 2-18:1) [nucleus]

2772. 1-phosphatidyl-1D-myo-inositol (1-18:1, 2-18:1) transport, ER membrane-nucleus (reversible)
   1-phosphatidyl-1D-myo-inositol (1-18:1, 2-18:1) [nucleus] -> 1-phosphatidyl-1D-myo-inositol (1-18:1, 2-18:1) [endoplasmic reticulum membrane]

2773. 1-phosphatidyl-1D-myo-inositol (1-18:1, 2-18:1) transport, cytoplasm-ER membrane (reversible)
   1-phosphatidyl-1D-myo-inositol (1-18:1, 2-18:1) [endoplasmic reticulum membrane] -> 1-phosphatidyl-1D-myo-inositol (1-18:1, 2-18:1) [cytoplasm]

2774. sn-glycero-3-phosphocholine transport, ER membrane-cytoplasm
   sn-glycero-3-phosphocholine [endoplasmic reticulum membrane] -> sn-glycero-3-phosphocholine [cytoplasm]

2775. sn-glycero-3-phosphocholine transport, ER membrane-cytoplasm (reversible)
   sn-glycero-3-phosphocholine [cytoplasm] -> sn-glycero-3-phosphocholine [endoplasmic reticulum membrane]

2776. 1-phosphatidyl-1D-myo-inositol 4,5-bisphosphate (1-16:0, 2-16:1) transport, cell envelope-cytoplasm
   1-phosphatidyl-1D-myo-inositol 4,5-bisphosphate (1-16:0, 2-16:1) [cell envelope] -> 1-phosphatidyl-1D-myo-inositol 4,5-bisphosphate (1-16:0, 2-16:1) [cytoplasm]

2777. 1-phosphatidyl-1D-myo-inositol 4,5-bisphosphate (1-16:0, 2-16:1) transport, cell envelope-cytoplasm (reversible)
   1-phosphatidyl-1D-myo-inositol 4,5-bisphosphate (1-16:0, 2-16:1) [cytoplasm] -> 1-phosphatidyl-1D-myo-inositol 4,5-bisphosphate (1-16:0, 2-16:1) [cell envelope]

2778. 1-phosphatidyl-1D-myo-inositol 4,5-bisphosphate (1-16:0, 2-16:1) transport, cell envelope-ER membrane
   1-phosphatidyl-1D-myo-inositol 4,5-bisphosphate (1-16:0, 2-16:1) [cell envelope] -> 1-phosphatidyl-1D-myo-inositol 4,5-bisphosphate (1-16:0, 2-16:1) [endoplasmic reticulum membrane]

2779. 1-phosphatidyl-1D-myo-inositol 4,5-bisphosphate (1-16:0, 2-16:1) transport, cell envelope-ER membrane (reversible)
   1-phosphatidyl-1D-myo-inositol 4,5-bisphosphate (1-16:0, 2-16:1) [endoplasmic reticulum membrane] -> 1-phosphatidyl-1D-myo-inositol 4,5-bisphosphate (1-16:0, 2-16:1) [cell envelope]

2780. 1-phosphatidyl-1D-myo-inositol 4,5-bisphosphate (1-16:0, 2-16:1) transport, nucleus-cytoplasm (reversible)
   1-phosphatidyl-1D-myo-inositol 4,5-bisphosphate (1-16:0, 2-16:1) [cytoplasm] -> 1-phosphatidyl-1D-myo-inositol 4,5-bisphosphate (1-16:0, 2-16:1) [nucleus]

2781. 1-phosphatidyl-1D-myo-inositol 4,5-bisphosphate (1-16:0, 2-16:1) transport, nucleus-cytoplasm
   1-phosphatidyl-1D-myo-inositol 4,5-bisphosphate (1-16:0, 2-16:1) [nucleus] -> 1-phosphatidyl-1D-myo-inositol 4,5-bisphosphate (1-16:0, 2-16:1) [cytoplasm]

2782. 1-phosphatidyl-1D-myo-inositol 4,5-bisphosphate (1-16:1, 2-16:1) transport, cell envelope-cytoplasm
   1-phosphatidyl-1D-myo-inositol 4,5-bisphosphate (1-16:1, 2-16:1) [cell envelope] -> 1-phosphatidyl-1D-myo-inositol 4,5-bisphosphate (1-16:1, 2-16:1) [cytoplasm]

2783. 1-phosphatidyl-1D-myo-inositol 4,5-bisphosphate (1-16:1, 2-16:1) transport, cell envelope-cytoplasm (reversible)
   1-phosphatidyl-1D-myo-inositol 4,5-bisphosphate (1-16:1, 2-16:1) [cytoplasm] -> 1-phosphatidyl-1D-myo-inositol 4,5-bisphosphate (1-16:1, 2-16:1) [cell envelope]

2784. 1-phosphatidyl-1D-myo-inositol 4,5-bisphosphate (1-16:1, 2-16:1) transport, cell envelope-ER membrane
   1-phosphatidyl-1D-myo-inositol 4,5-bisphosphate (1-16:1, 2-16:1) [cell envelope] -> 1-phosphatidyl-1D-myo-inositol 4,5-bisphosphate (1-16:1, 2-16:1) [endoplasmic reticulum membrane]

2785. 1-phosphatidyl-1D-myo-inositol 4,5-bisphosphate (1-16:1, 2-16:1) transport, cell envelope-ER membrane (reversible)
   1-phosphatidyl-1D-myo-inositol 4,5-bisphosphate (1-16:1, 2-16:1) [endoplasmic reticulum membrane] -> 1-phosphatidyl-1D-myo-inositol 4,5-bisphosphate (1-16:1, 2-16:1) [cell envelope]

2786. 1-phosphatidyl-1D-myo-inositol 4,5-bisphosphate (1-16:1, 2-16:1) transport, nucleus-cytoplasm (reversible)
   1-phosphatidyl-1D-myo-inositol 4,5-bisphosphate (1-16:1, 2-16:1) [cytoplasm] -> 1-phosphatidyl-1D-myo-inositol 4,5-bisphosphate (1-16:1, 2-16:1) [nucleus]

2787. 1-phosphatidyl-1D-myo-inositol 4,5-bisphosphate (1-16:1, 2-16:1) transport, nucleus-cytoplasm
   1-phosphatidyl-1D-myo-inositol 4,5-bisphosphate (1-16:1, 2-16:1) [nucleus] -> 1-phosphatidyl-1D-myo-inositol 4,5-bisphosphate (1-16:1, 2-16:1) [cytoplasm]

2788. 1-phosphatidyl-1D-myo-inositol 4,5-bisphosphate (1-18:0, 2-16:1) transport, cell envelope-cytoplasm
   1-phosphatidyl-1D-myo-inositol 4,5-bisphosphate (1-18:0, 2-16:1) [cell envelope] -> 1-phosphatidyl-1D-myo-inositol 4,5-bisphosphate (1-18:0, 2-16:1) [cytoplasm]

2789. 1-phosphatidyl-1D-myo-inositol 4,5-bisphosphate (1-18:0, 2-16:1) transport, cell envelope-cytoplasm (reversible)
   1-phosphatidyl-1D-myo-inositol 4,5-bisphosphate (1-18:0, 2-16:1) [cytoplasm] -> 1-phosphatidyl-1D-myo-inositol 4,5-bisphosphate (1-18:0, 2-16:1) [cell envelope]

2790. 1-phosphatidyl-1D-myo-inositol 4,5-bisphosphate (1-18:0, 2-16:1) transport, cell envelope-ER membrane
   1-phosphatidyl-1D-myo-inositol 4,5-bisphosphate (1-18:0, 2-16:1) [cell envelope] -> 1-phosphatidyl-1D-myo-inositol 4,5-bisphosphate (1-18:0, 2-16:1) [endoplasmic reticulum membrane]

2791. 1-phosphatidyl-1D-myo-inositol 4,5-bisphosphate (1-18:0, 2-16:1) transport, cell envelope-ER membrane (reversible)
   1-phosphatidyl-1D-myo-inositol 4,5-bisphosphate (1-18:0, 2-16:1) [endoplasmic reticulum membrane] -> 1-phosphatidyl-1D-myo-inositol 4,5-bisphosphate (1-18:0, 2-16:1) [cell envelope]

2792. 1-phosphatidyl-1D-myo-inositol 4,5-bisphosphate (1-18:0, 2-16:1) transport, nucleus-cytoplasm (reversible)
   1-phosphatidyl-1D-myo-inositol 4,5-bisphosphate (1-18:0, 2-16:1) [cytoplasm] -> 1-phosphatidyl-1D-myo-inositol 4,5-bisphosphate (1-18:0, 2-16:1) [nucleus]

2793. 1-phosphatidyl-1D-myo-inositol 4,5-bisphosphate (1-18:0, 2-16:1) transport, nucleus-cytoplasm
   1-phosphatidyl-1D-myo-inositol 4,5-bisphosphate (1-18:0, 2-16:1) [nucleus] -> 1-phosphatidyl-1D-myo-inositol 4,5-bisphosphate (1-18:0, 2-16:1) [cytoplasm]

2794. 1-phosphatidyl-1D-myo-inositol 4,5-bisphosphate (1-18:1, 2-16:1) transport, cell envelope-cytoplasm
   1-phosphatidyl-1D-myo-inositol 4,5-bisphosphate (1-18:1, 2-16:1) [cell envelope] -> 1-phosphatidyl-1D-myo-inositol 4,5-bisphosphate (1-18:1, 2-16:1) [cytoplasm]

2795. 1-phosphatidyl-1D-myo-inositol 4,5-bisphosphate (1-18:1, 2-16:1) transport, cell envelope-cytoplasm (reversible)
   1-phosphatidyl-1D-myo-inositol 4,5-bisphosphate (1-18:1, 2-16:1) [cytoplasm] -> 1-phosphatidyl-1D-myo-inositol 4,5-bisphosphate (1-18:1, 2-16:1) [cell envelope]

2796. 1-phosphatidyl-1D-myo-inositol 4,5-bisphosphate (1-18:1, 2-16:1) transport, cell envelope-ER membrane
   1-phosphatidyl-1D-myo-inositol 4,5-bisphosphate (1-18:1, 2-16:1) [cell envelope] -> 1-phosphatidyl-1D-myo-inositol 4,5-bisphosphate (1-18:1, 2-16:1) [endoplasmic reticulum membrane]

2797. 1-phosphatidyl-1D-myo-inositol 4,5-bisphosphate (1-18:1, 2-16:1) transport, cell envelope-ER membrane (reversible)
   1-phosphatidyl-1D-myo-inositol 4,5-bisphosphate (1-18:1, 2-16:1) [endoplasmic reticulum membrane] -> 1-phosphatidyl-1D-myo-inositol 4,5-bisphosphate (1-18:1, 2-16:1) [cell envelope]

2798. 1-phosphatidyl-1D-myo-inositol 4,5-bisphosphate (1-18:1, 2-16:1) transport, nucleus-cytoplasm (reversible)
   1-phosphatidyl-1D-myo-inositol 4,5-bisphosphate (1-18:1, 2-16:1) [cytoplasm] -> 1-phosphatidyl-1D-myo-inositol 4,5-bisphosphate (1-18:1, 2-16:1) [nucleus]

2799. 1-phosphatidyl-1D-myo-inositol 4,5-bisphosphate (1-18:1, 2-16:1) transport, nucleus-cytoplasm
   1-phosphatidyl-1D-myo-inositol 4,5-bisphosphate (1-18:1, 2-16:1) [nucleus] -> 1-phosphatidyl-1D-myo-inositol 4,5-bisphosphate (1-18:1, 2-16:1) [cytoplasm]

2800. 1-phosphatidyl-1D-myo-inositol 4,5-bisphosphate (1-16:0, 2-18:1) transport, cell envelope-cytoplasm
   1-phosphatidyl-1D-myo-inositol 4,5-bisphosphate (1-16:0, 2-18:1) [cell envelope] -> 1-phosphatidyl-1D-myo-inositol 4,5-bisphosphate (1-16:0, 2-18:1) [cytoplasm]

2801. 1-phosphatidyl-1D-myo-inositol 4,5-bisphosphate (1-16:0, 2-18:1) transport, cell envelope-cytoplasm (reversible)
   1-phosphatidyl-1D-myo-inositol 4,5-bisphosphate (1-16:0, 2-18:1) [cytoplasm] -> 1-phosphatidyl-1D-myo-inositol 4,5-bisphosphate (1-16:0, 2-18:1) [cell envelope]

2802. 1-phosphatidyl-1D-myo-inositol 4,5-bisphosphate (1-16:0, 2-18:1) transport, cell envelope-ER membrane
   1-phosphatidyl-1D-myo-inositol 4,5-bisphosphate (1-16:0, 2-18:1) [cell envelope] -> 1-phosphatidyl-1D-myo-inositol 4,5-bisphosphate (1-16:0, 2-18:1) [endoplasmic reticulum membrane]

2803. 1-phosphatidyl-1D-myo-inositol 4,5-bisphosphate (1-16:0, 2-18:1) transport, cell envelope-ER membrane (reversible)
   1-phosphatidyl-1D-myo-inositol 4,5-bisphosphate (1-16:0, 2-18:1) [endoplasmic reticulum membrane] -> 1-phosphatidyl-1D-myo-inositol 4,5-bisphosphate (1-16:0, 2-18:1) [cell envelope]

2804. 1-phosphatidyl-1D-myo-inositol 4,5-bisphosphate (1-16:0, 2-18:1) transport, nucleus-cytoplasm (reversible)
   1-phosphatidyl-1D-myo-inositol 4,5-bisphosphate (1-16:0, 2-18:1) [cytoplasm] -> 1-phosphatidyl-1D-myo-inositol 4,5-bisphosphate (1-16:0, 2-18:1) [nucleus]

2805. 1-phosphatidyl-1D-myo-inositol 4,5-bisphosphate (1-16:0, 2-18:1) transport, nucleus-cytoplasm
   1-phosphatidyl-1D-myo-inositol 4,5-bisphosphate (1-16:0, 2-18:1) [nucleus] -> 1-phosphatidyl-1D-myo-inositol 4,5-bisphosphate (1-16:0, 2-18:1) [cytoplasm]

2806. 1-phosphatidyl-1D-myo-inositol 4,5-bisphosphate (1-16:1, 2-18:1) transport, cell envelope-cytoplasm
   1-phosphatidyl-1D-myo-inositol 4,5-bisphosphate (1-16:1, 2-18:1) [cell envelope] -> 1-phosphatidyl-1D-myo-inositol 4,5-bisphosphate (1-16:1, 2-18:1) [cytoplasm]

2807. 1-phosphatidyl-1D-myo-inositol 4,5-bisphosphate (1-16:1, 2-18:1) transport, cell envelope-cytoplasm (reversible)
   1-phosphatidyl-1D-myo-inositol 4,5-bisphosphate (1-16:1, 2-18:1) [cytoplasm] -> 1-phosphatidyl-1D-myo-inositol 4,5-bisphosphate (1-16:1, 2-18:1) [cell envelope]

2808. 1-phosphatidyl-1D-myo-inositol 4,5-bisphosphate (1-16:1, 2-18:1) transport, cell envelope-ER membrane
   1-phosphatidyl-1D-myo-inositol 4,5-bisphosphate (1-16:1, 2-18:1) [cell envelope] -> 1-phosphatidyl-1D-myo-inositol 4,5-bisphosphate (1-16:1, 2-18:1) [endoplasmic reticulum membrane]